RNA processing > pre-mRNA splicing > spliceosome-associated non-snRNP MOS4-associated complex (MAC) > associated components > component Prp17
Sorghum bicolor, MapMan bin assignment (PLAZA 5.0)

Identifier: 16.2.5.2.11
Parent bin: RNA processing > pre-mRNA splicing > spliceosome-associated non-snRNP MOS4-associated complex (MAC) > associated components

Genes assigned to this bin (1):
- LOC8077090 (pre-mRNA-processing factor 17)
